Cell wall organisation > pectin > modification and degradation > pectin acetylesterase
Solanum tuberosum, MapMan bin assignment (PLAZA 5.0)

Identifier: 21.3.5.4
Parent bin: Cell wall organisation > pectin > modification and degradation

Genes assigned to this bin (9):
LOC102579248, PGSC0003DMG400025540, LOC102603554, LOC102586239, LOC102590678, PGSC0003DMG400005363, LOC102593635, LOC102583822, PGSC0003DMG402024140
